Target: Gata2
Organism: Rattus norvegicus (translated from human by orthology)
Identifier: Q924Y4
Protein name: Endothelial transcription factor GATA-2

Regulation collected from pathway and interaction resources:
A6JJR8 activates Gata2 [PhosphoSite, SIGNOR; PMID 25056917, 27545880]
Akt1 (RAC-alpha serine/threonine-protein kinase) inhibits Gata2 [HPRD, HPRD-phos, InnateDB, PhosphoPoint, PhosphoSite, SIGNOR, Sparser, iPTMnet; PMID 15837948, 27053161]
Cdk1 (Cyclin-dependent kinase 1) inhibits Gata2 [PhosphoSite, SIGNOR, iPTMnet; PMID 25670854]
D3ZGG0 inhibits Gata2 [SIGNOR; PMID 29407449]
Fbxw7 inhibits Gata2 [SIGNOR; PMID 25670854]
Hras (GTPase HRas) acts on Gata2 [SIGNOR; PMID 25056917]
Mapk1 activates Gata2 [HPRD, PhosphoPoint, SPIKE, Wang; PMID 7876160]
Rad21 inhibits Gata2 [SIGNOR; PMID 26607380]
Thra (Thyroid hormone receptor alpha) inhibits Gata2 [SIGNOR; PMID 29407449]
Zc3h12a (Endoribonuclease ZC3H12A) activates Gata2 [SIGNOR; PMID 30842549]
Gata1 (Erythroid transcription factor) represses transcription of Gata2 [ExTRI, GEREDB, NTNU.Curated, SIGNOR; PMID 12432220, 14695898, 19114560, 20670937, 21853041]
Gata2 (Endothelial transcription factor GATA-2) induces transcription of Gata2 [ENCODE-proximal, ExTRI, NTNU.Curated, PAZAR, SIGNOR, DoRothEA confidence D; PMID 20216212, 27545880]
Notch1 (Neurogenic locus notch homolog protein 1) induces transcription of Gata2 [TFactS; PMID 11719365, 15689374]
Spi1 represses transcription of Gata2 [ExTRI, GEREDB, NTNU.Curated, SIGNOR; PMID 10411939, 12433372]
Zfpm1 represses transcription of Gata2 [ExTRI, NTNU.Curated, SIGNOR; PMID 14695898, 21853041]
A6ILF7 represses transcription of Gata2 [SIGNOR, TRRUST, DoRothEA confidence D; PMID 15983365]
A6JIQ4 induces transcription of Gata2 [ExTRI, NTNU.Curated; PMID 21699982]
Egr1 regulates transcription of Gata2 [PAZAR, ReMap, DoRothEA confidence B; PMID 20690147]
Erf induces transcription of Gata2 [ExTRI, NTNU.Curated; PMID 8972903]
Erg induces transcription of Gata2 [NTNU.Curated; PMID 21245161]
Ets1 induces transcription of Gata2 [ExTRI, NTNU.Curated, ReMap, DoRothEA confidence D; PMID 16294212]
Hdac3 represses transcription of Gata2 [TRRUST; PMID 11567998]
Hes1 (Transcription factor HES-1) represses transcription of Gata2 [ExTRI, NTNU.Curated; PMID 23267012]
Ikzf1 induces transcription of Gata2 [ExTRI, NTNU.Curated; PMID 19114560]
Mecom induces transcription of Gata2 [ExTRI, NTNU.Curated, SIGNOR; PMID 15889140]
Pou2f1 induces transcription of Gata2 [ExTRI, NTNU.Curated; PMID 16061939]
Transcription factors without a cited paper, each regulates transcription of Gata2: A0A8I5ZY95 [HOCOMOCO, JASPAR, RegNetwork, TRED, DoRothEA confidence C]
Phosphorylation at Thr176 by Cdk1 [PhosphoSite, SIGNOR; PMID 25670854]
Ubiquitination at Thr176 by Fbxw7 [SIGNOR; PMID 25670854]
Phosphorylation at Ser192 by Hras [SIGNOR; PMID 25056917]; A6JJR8 [PhosphoSite]
Phosphorylation at Ser401 by Akt1 [HPRD, KEA, PhosphoSite, SIGNOR, Sparser; PMID 15837948, 27053161]
Binding partners, no direction known: Hdac3 [HPRD, SPIKE; PMID 11567998, 16189514]; Hhex [HPRD, SPIKE; PMID 15016828]; Pou1f1 [HINT, HPRD; PMID 10367888, 16396960]; Rara [HPRD, SPIKE; PMID 15254248, 16713569]; Smad4 [InnateDB, IntAct, Lit-BM-17; PMID 20211142, 21988832, 35512704]; Trim23 [InnateDB, IntAct; PMID 25416956, 31515488]; Zbtb16 [HPRD, SPIKE; PMID 11964310, 16189514]; Zfpm1 [BioGRID, HPRD; PMID 12483298]